Pantothenate and CoA biosynthesis - Acinetobacter piscicola
KEGG pathway apis00770
Organism: Acinetobacter piscicola (Prokaryotes > Bacteria > other Gammaproteobacteria > Acinetobacter)
Derived from the reference map by orthology, which does not show that the pathway is active here.
Only part of this genome's gene assignments is listed here.
Class: Metabolism > Metabolism of cofactors and vitamins

## Pantothenate biosynthesis, valine/L-aspartate => pantothenate (module M00119, partly present)
(1) L-Valine <=> 3-Methyl-2-oxobutanoic acid. Reaction R01214.
(2) 3-Methyl-2-oxobutanoic acid => 2-Dehydropantoate. 5,10-Methylenetetrahydrofolate + 3-Methyl-2-oxobutanoic acid + H2O <=> Tetrahydrofolate + 2-Dehydropantoate (R01226, EC 2.1.2.11). Catalysed by 3-methyl-2-oxobutanoate hydroxymethyltransferase: panB (ACDW34_14775).
(3) 2-Dehydropantoate <=> (R)-Pantoate. Reaction R02472.
(4) New starting compound: L-Aspartate => beta-Alanine. L-Aspartate <=> beta-Alanine + CO2 (R00489, EC 4.1.1.11). Catalysed by aspartate 1-decarboxylase: panD (ACDW34_13780).
(5) (R)-Pantoate + beta-Alanine => Pantothenate. ATP + (R)-Pantoate + beta-Alanine <=> AMP + Diphosphate + Pantothenate (R02473, EC 6.3.2.1). Catalysed by pantoate--beta-alanine ligase: panC (ACDW34_14770).

## Further reactions
  Pantetheine 4'-phosphate <=> Dephospho-CoA. ATP + Pantetheine 4'-phosphate <=> Diphosphate + Dephospho-CoA (R03035, EC 2.7.7.3). Catalysed by pantetheine-phosphate adenylyltransferase: coaD (ACDW34_13685).
  Pantetheine 4'-phosphate <=> Dephospho-CoA. Dephospho-CoA + H2O <=> Pantetheine 4'-phosphate + AMP (R03036, EC 3.6.1.9). Catalysed by nucleoside triphosphate diphosphatase: mazG (ACDW34_14795).
  Pyruvate => (S)-2-Acetolactate. (S)-2-Acetolactate + CO2 <=> 2 Pyruvate (R00226, EC 2.2.1.6). Catalysed by acetolactate synthase I/III small subunit: ilvN (ACDW34_03125).
  (S)-2-Acetolactate => (R)-2,3-Dihydroxy-3-methylbutanoate. (R)-2,3-Dihydroxy-3-methylbutanoate + NADP+ <=> (S)-2-Acetolactate + NADPH + H+ (R04439, EC 1.1.1.86). Catalysed by ketol-acid reductoisomerase: ilvC (ACDW34_03130).

## Modules complete in this genome
  Coenzyme A biosynthesis, pantothenate => CoA (M00120)
